Valine, leucine and isoleucine degradation - Pigmentiphaga sp. H8
KEGG pathway pig00280
Organism: Pigmentiphaga sp. H8 (Prokaryotes > Bacteria > Betaproteobacteria > Pigmentiphaga)
Projected from a reference pathway through KEGG orthologs, so not all of it need apply to this organism.
Class: Metabolism > Amino acid metabolism

[Leucine degradation, leucine => acetoacetate + acetyl-CoA (module M00036, partly present)]
1) L-Leucine <=> 4-Methyl-2-oxopentanoate. L-Leucine + 2-Oxoglutarate <=> 4-Methyl-2-oxopentanoate + L-Glutamate (R01090, EC 2.6.1.42). Catalysed by branched-chain amino acid aminotransferase: EGT29_06220, EGT29_28150.
2) 4-Methyl-2-oxopentanoate + Enzyme N6-(lipoyl)lysine => [Dihydrolipoyllysine-residue (2-methylpropanoyl)transferase] S-(3-methylbutanoyl)dihydrolipoyllysine. Reaction R07601 then R07602. No gene is listed for this step.
3) [Dihydrolipoyllysine-residue (2-methylpropanoyl)transferase] S-(3-methylbutanoyl)dihydrolipoyllysine => 3-Methylbutanoyl-CoA + Enzyme N6-(dihydrolipoyl)lysine. Reaction R04097. No gene is listed for this step.
4) Enzyme N6-(dihydrolipoyl)lysine => Enzyme N6-(lipoyl)lysine. Enzyme N6-(dihydrolipoyl)lysine + NAD+ <=> Enzyme N6-(lipoyl)lysine + NADH + H+ (R07618, EC 1.8.1.4). Catalysed by dihydrolipoyl dehydrogenase: lpdA (EGT29_11740), lpdA (EGT29_12855).
5) From the product of step 3: 3-Methylbutanoyl-CoA => 3-Methylcrotonyl-CoA. 3-Methylbutanoyl-CoA + FAD <=> 3-Methylcrotonyl-CoA + FADH2 (R04095, EC 1.3.8.4, 1.3.8.7). Catalysed by acyl-CoA dehydrogenase: EGT29_18070; isovaleryl-CoA dehydrogenase: EGT29_06945.
6) 3-Methylcrotonyl-CoA => 3-Methylglutaconyl-CoA. ATP + 3-Methylcrotonyl-CoA + HCO3- <=> ADP + Orthophosphate + 3-Methylglutaconyl-CoA (R04138, EC 6.4.1.4). Catalysed by 3-methylcrotonyl-CoA carboxylase alpha subunit: EGT29_06935; 3-methylcrotonyl-CoA carboxylase beta subunit: EGT29_06940, EGT29_14530.
7) 3-Methylglutaconyl-CoA <=> (S)-3-Hydroxy-3-methylglutaryl-CoA. (S)-3-Hydroxy-3-methylglutaryl-CoA <=> 3-Methylglutaconyl-CoA + H2O (R02085, EC 4.2.1.18). Catalysed by methylglutaconyl-CoA hydratase: EGT29_17280.
8) (S)-3-Hydroxy-3-methylglutaryl-CoA => Acetoacetate. (S)-3-Hydroxy-3-methylglutaryl-CoA <=> Acetyl-CoA + Acetoacetate (R01360, EC 4.1.3.4). Catalysed by hydroxymethylglutaryl-CoA lyase: EGT29_08375, EGT29_15075, EGT29_22405, EGT29_26330.

[Further reactions]
* (S)-2-Methylbutanoyl-CoA => 2-Methylbut-2-enoyl-CoA. (S)-2-Methylbutanoyl-CoA + Acceptor <=> 2-Methylbut-2-enoyl-CoA + Reduced acceptor (R03172, EC 1.3.8.7). Catalysed by acyl-CoA dehydrogenase: EGT29_18070.
* 2-Methylbut-2-enoyl-CoA => (2S,3S)-3-Hydroxy-2-methylbutanoyl-CoA. (2S,3S)-3-Hydroxy-2-methylbutanoyl-CoA <=> 2-Methylbut-2-enoyl-CoA + H2O (R04204, EC 4.2.1.17). Catalysed by enoyl-CoA hydratase: EGT29_00410, EGT29_23505.
* 2-Methylacetoacetyl-CoA => Propanoyl-CoA + Acetyl-CoA. Propanoyl-CoA + Acetyl-CoA <=> CoA + 2-Methylacetoacetyl-CoA (R00927, EC 2.3.1.16). Catalysed by acetyl-CoA acyltransferase: EGT29_04265.
* Acetyl-CoA <=> Acetoacetyl-CoA. 2 Acetyl-CoA <=> CoA + Acetoacetyl-CoA (R00238, EC 2.3.1.16, 2.3.1.9). Catalysed by acetyl-CoA C-acetyltransferase: EGT29_10460, EGT29_23410, EGT29_26200; acetyl-CoA acyltransferase: EGT29_04265.
* 2-Methylpropanoyl-CoA => 2-Methylprop-2-enoyl-CoA. 2-Methylpropanoyl-CoA + Acceptor <=> 2-Methylprop-2-enoyl-CoA + Reduced acceptor (R02661, EC 1.3.8.7). Catalysed by acyl-CoA dehydrogenase: EGT29_18070.
* 2-Methylprop-2-enoyl-CoA => (S)-3-Hydroxyisobutyryl-CoA. 2-Methylprop-2-enoyl-CoA + H2O <=> (S)-3-Hydroxyisobutyryl-CoA (R04224, EC 4.2.1.17). Catalysed by enoyl-CoA hydratase: EGT29_00410, EGT29_23505.
* (S)-3-Hydroxyisobutyrate <=> (S)-Methylmalonate semialdehyde. (S)-3-Hydroxyisobutyrate + NAD+ <=> (S)-Methylmalonate semialdehyde + NADH + H+ (R05066, EC 1.1.1.31). Catalysed by 3-hydroxyisobutyrate dehydrogenase: EGT29_18830.
* (S)-Methylmalonate semialdehyde => Methylmalonate. (S)-Methylmalonate semialdehyde + NAD+ + H2O <=> Methylmalonate + NADH + H+ (R03869, EC 1.2.1.3). Catalysed by aldehyde dehydrogenase (NAD+): EGT29_08925, EGT29_10140, EGT29_10160, EGT29_24095.
* Methylmalonate => (R)-Methylmalonyl-CoA. Methylmalonate + CoA + ATP <=> (R)-Methylmalonyl-CoA + AMP + Diphosphate (R03383, EC 6.2.1.-). Catalysed by malonyl-CoA/methylmalonyl-CoA synthetase: EGT29_15140.
* 3-Methylcrotonyl-CoA <=> 3-Hydroxyisovaleryl-CoA. 3-Hydroxyisovaleryl-CoA <=> 3-Methylcrotonyl-CoA + H2O (R04137, EC 4.2.1.17). Catalysed by enoyl-CoA hydratase: EGT29_00410, EGT29_23505.
* Acetoacetate <=> Acetoacetyl-CoA. Succinyl-CoA + Acetoacetate <=> Succinate + Acetoacetyl-CoA (R00410, EC 2.8.3.5). Catalysed by 3-oxoacid CoA-transferase subunit A: EGT29_10550, EGT29_11160; 3-oxoacid CoA-transferase subunit B: EGT29_10555, EGT29_11165.
* L-Valine <=> 3-Methyl-2-oxobutanoic acid. L-Valine + 2-Oxoglutarate <=> 3-Methyl-2-oxobutanoic acid + L-Glutamate (R01214, EC 2.6.1.42). Catalysed by branched-chain amino acid aminotransferase: EGT29_06220, EGT29_28150.
* 2-Methyl-3-oxopropanoate => Propanoyl-CoA. 2-Methyl-3-oxopropanoate + CoA + NAD+ <=> Propanoyl-CoA + CO2 + NADH + H+ (R00922, EC 1.2.1.27). Catalysed by malonate-semialdehyde dehydrogenase (acetylating) / methylmalonate-semialdehyde dehydrogenase: EGT29_27875.
* L-Isoleucine <=> (S)-3-Methyl-2-oxopentanoic acid. L-Isoleucine + 2-Oxoglutarate <=> (S)-3-Methyl-2-oxopentanoic acid + L-Glutamate (R02199, EC 2.6.1.42). Catalysed by branched-chain amino acid aminotransferase: EGT29_06220, EGT29_28150.
* L-3-Aminoisobutanoate <=> (S)-Methylmalonate semialdehyde. L-Alanine + (S)-Methylmalonate semialdehyde <=> Pyruvate + L-3-Aminoisobutanoate (R04187, EC 2.6.1.18). Catalysed by beta-alanine--pyruvate transaminase: EGT29_20705.
* L-3-Aminoisobutanoate <=> (S)-Methylmalonate semialdehyde. L-3-Aminoisobutanoate + 2-Oxoglutarate <=> (S)-Methylmalonate semialdehyde + L-Glutamate (R04188, EC 2.6.1.22). Catalysed by 4-aminobutyrate aminotransferase / (S)-3-amino-2-methylpropionate transaminase / 5-aminovalerate transaminase: EGT29_20370.
